UDP-N-acetyl-alpha-D-glucosamine biosynthesis in Halorubrum lipolyticum DSM 21995

Class: Nucleotide-sugar biosynthesis. Proteins placed by automatic annotation (unreviewed entries).

Sub-pathway: UDP-N-acetyl-alpha-D-glucosamine from N-acetyl-alpha-D-glucosamine 1-phosphate
Step 1 of 1: UDP-N-acetylglucosamine diphosphorylase (EC 2.7.7.23); glucosamine-1-phosphate N-acetyltransferase (EC 2.3.1.157). Genes: C469_03445 (M0NZS6)
  N-acetyl-alpha-D-glucosamine 1-phosphate + UTP + H(+) = UDP-N-acetyl-alpha-D-glucosamine + diphosphate [RHEA:13509]
  alpha-D-glucosamine 1-phosphate + acetyl-CoA = N-acetyl-alpha-D-glucosamine 1-phosphate + CoA + H(+) [RHEA:13725]
